# Glycine, serine and threonine metabolism - Cytophaga hutchinsonii
KEGG pathway chu00260
Organism: Cytophaga hutchinsonii (Prokaryotes > Bacteria > Bacteroidota > Cytophaga)
Derived from the reference map by orthology, which does not show that the pathway is active here.
Class: Metabolism > Amino acid metabolism

Threonine biosynthesis, aspartate => homoserine => threonine (module M00018, complete in this genome)
1. L-Aspartate => 4-Phospho-L-aspartate. ATP + L-Aspartate <=> ADP + 4-Phospho-L-aspartate (R00480, EC 2.7.2.4). Catalysed by aspartate kinase: lysC (CHU_3721); bifunctional aspartokinase / homoserine dehydrogenase 1: thrA (CHU_0073).
2. 4-Phospho-L-aspartate => L-Aspartate 4-semialdehyde. L-Aspartate 4-semialdehyde + Orthophosphate + NADP+ <=> 4-Phospho-L-aspartate + NADPH + H+ (R02291, EC 1.2.1.11). Catalysed by aspartate-semialdehyde dehydrogenase: asd (CHU_0139).
3. L-Aspartate 4-semialdehyde <=> L-Homoserine. L-Homoserine + NAD+ <=> L-Aspartate 4-semialdehyde + NADH + H+ (R01773, EC 1.1.1.3). Catalysed by bifunctional aspartokinase / homoserine dehydrogenase 1: thrA. Alternatively: L-Homoserine + NADP+ <=> L-Aspartate 4-semialdehyde + NADPH + H+ (R01775, EC 1.1.1.3). Catalysed by bifunctional aspartokinase / homoserine dehydrogenase 1: thrA.
4. L-Homoserine => O-Phospho-L-homoserine. ATP + L-Homoserine <=> ADP + O-Phospho-L-homoserine (R01771, EC 2.7.1.39). Catalysed by homoserine kinase: thrB (CHU_0074).
5. O-Phospho-L-homoserine => L-Threonine. O-Phospho-L-homoserine + H2O <=> L-Threonine + Orthophosphate (R01466, EC 4.2.3.1). Catalysed by threonine synthase: thrC (CHU_0075).

Glycine cleavage system (module M00621, complete in this genome)
1. Glycine + Lipoylprotein <=> [Protein]-S8-aminomethyldihydrolipoyllysine + CO2 (R03425, EC 1.4.4.2). Catalysed by glycine cleavage system P protein (glycine dehydrogenase): gcvP (CHU_1021).
2. [Protein]-S8-aminomethyldihydrolipoyllysine + Tetrahydrofolate <=> Dihydrolipoylprotein + 5,10-Methylenetetrahydrofolate + Ammonia (R04125, EC 2.1.2.10). Catalysed by glycine cleavage system T protein (aminomethyltransferase): gcvT (CHU_2824).
3. Dihydrolipoylprotein => Lipoylprotein. Dihydrolipoylprotein + NAD+ <=> Lipoylprotein + NADH + H+ (R03815, EC 1.8.1.4). Catalysed by dihydrolipoyl dehydrogenase: lpdA (CHU_3360), adhD (CHU_1086), lpdA (CHU_3463).
4. From the substrate of step 2: Glycine + Tetrahydrofolate => Ammonia + 5,10-Methylenetetrahydrofolate. Glycine + Tetrahydrofolate + NAD+ <=> 5,10-Methylenetetrahydrofolate + Ammonia + CO2 + NADH + H+ (R01221, EC 1.4.1.27). Catalysed by glycine cleavage system P protein (glycine dehydrogenase): gcvP; dihydrolipoyl dehydrogenase: lpdA, adhD; glycine cleavage system T protein (aminomethyltransferase): gcvT; glycine cleavage system H protein: gcvH (CHU_0030).

Serine biosynthesis, glycerate-3P => serine (module M00020, partly present)
1. 3-Phospho-D-glycerate <=> 3-Phosphonooxypyruvate. 3-Phospho-D-glycerate + NAD+ <=> 3-Phosphonooxypyruvate + NADH + H+ (R01513, EC 1.1.1.95). Catalysed by D-3-phosphoglycerate dehydrogenase / 2-oxoglutarate reductase: serA (CHU_0996), ldhA (CHU_1630).
2. 3-Phosphonooxypyruvate <=> O-Phospho-L-serine. O-Phospho-L-serine + 2-Oxoglutarate <=> 3-Phosphonooxypyruvate + L-Glutamate (R04173, EC 2.6.1.52). Catalysed by phosphoserine aminotransferase: aspB (CHU_2704).
3. O-Phospho-L-serine => L-Serine. Reaction R00582. No gene is listed for this step.

Further reactions
  Glycine <=> L-Serine. 5,10-Methylenetetrahydrofolate + Glycine + H2O <=> Tetrahydrofolate + L-Serine (R00945, EC 2.1.2.1). Catalysed by glycine hydroxymethyltransferase: glyA (CHU_3633).
  L-Serine => Pyruvate. L-Serine <=> Pyruvate + Ammonia (R00220, EC 4.3.1.19). Catalysed by threonine dehydratase: ilvA (CHU_0207).
  L-2,4-Diaminobutanoate => 1,3-Diaminopropane. L-2,4-Diaminobutanoate <=> 1,3-Diaminopropane + CO2 (R07650, EC 4.1.1.86). Catalysed by L-2,4-diaminobutyrate decarboxylase: iscS (CHU_0590).
  Glycine <=> L-2-Amino-3-oxobutanoic acid. Acetyl-CoA + Glycine <=> CoA + L-2-Amino-3-oxobutanoic acid (R00371, EC 2.3.1.29). Catalysed by glycine C-acetyltransferase: kbl (CHU_1310).
  L-Threonine => 2-Oxobutanoate. L-Threonine <=> 2-Oxobutanoate + Ammonia (R00996, EC 4.3.1.19). Catalysed by threonine dehydratase: ilvA.
  L-Serine => Phosphatidylserine. CDP-diacylglycerol + L-Serine <=> CMP + Phosphatidylserine (R01800, EC 2.7.8.8). Catalysed by CDP-diacylglycerol---serine O-phosphatidyltransferase: CHU_3236.
  L-Serine => L-Tryptophan. L-Serine + Indoleglycerol phosphate <=> L-Tryptophan + D-Glyceraldehyde 3-phosphate + H2O (R02722, EC 4.2.1.20). Catalysed by tryptophan synthase alpha chain: trpA (CHU_3297); tryptophan synthase beta chain: trpB (CHU_3296).
  2-Phospho-D-glycerate <=> 3-Phospho-D-glycerate (R01518, EC 5.4.2.11, 5.4.2.12). Catalysed by 2,3-bisphosphoglycerate-dependent phosphoglycerate mutase: gpmA (CHU_2250); 2,3-bisphosphoglycerate-independent phosphoglycerate mutase: apgM (CHU_3731).

Modules complete in this genome
  Threonine biosynthesis, aspartate => homoserine => threonine (M00018)
  Glycine cleavage system (M00621)
